Terpenoid backbone biosynthesis - Luteibacter pinisoli
KEGG pathway lpy00900
Organism: Luteibacter pinisoli (Prokaryotes > Bacteria > other Gammaproteobacteria > Luteibacter)
The steps and any description are KEGG's general ones. This genome's genes are matched to them by orthology.
Class: Metabolism > Metabolism of terpenoids and polyketides

C5 isoprenoid biosynthesis, non-mevalonate pathway (module M00096, partly present):
1. D-Glyceraldehyde 3-phosphate + Pyruvate <=> 1-Deoxy-D-xylulose 5-phosphate. Pyruvate + D-Glyceraldehyde 3-phosphate <=> 1-Deoxy-D-xylulose 5-phosphate + CO2 (R05636, EC 2.2.1.7). Catalysed by 1-deoxy-D-xylulose-5-phosphate synthase: FIV34_16855.
2. 1-Deoxy-D-xylulose 5-phosphate => 2-C-Methyl-D-erythritol 4-phosphate. 2-C-Methyl-D-erythritol 4-phosphate + NADP+ <=> 1-Deoxy-D-xylulose 5-phosphate + NADPH + H+ (R05688, EC 1.1.1.267). Catalysed by 1-deoxy-D-xylulose-5-phosphate reductoisomerase: FIV34_15995.
3. 2-C-Methyl-D-erythritol 4-phosphate => 4-(Cytidine 5'-diphospho)-2-C-methyl-D-erythritol. 2-C-Methyl-D-erythritol 4-phosphate + CTP <=> 4-(Cytidine 5'-diphospho)-2-C-methyl-D-erythritol + Diphosphate (R05633, EC 2.7.7.60). Catalysed by 2-C-methyl-D-erythritol 4-phosphate cytidylyltransferase: FIV34_13835.
4. 4-(Cytidine 5'-diphospho)-2-C-methyl-D-erythritol => 2-Phospho-4-(cytidine 5'-diphospho)-2-C-methyl-D-erythritol. 4-(Cytidine 5'-diphospho)-2-C-methyl-D-erythritol + ATP <=> 2-Phospho-4-(cytidine 5'-diphospho)-2-C-methyl-D-erythritol + ADP (R05634, EC 2.7.1.148). Catalysed by 4-diphosphocytidyl-2-C-methyl-D-erythritol kinase: ispE (FIV34_04900).
5. 2-Phospho-4-(cytidine 5'-diphospho)-2-C-methyl-D-erythritol => 2-C-Methyl-D-erythritol 2,4-cyclodiphosphate. 2-Phospho-4-(cytidine 5'-diphospho)-2-C-methyl-D-erythritol <=> 2-C-Methyl-D-erythritol 2,4-cyclodiphosphate + CMP (R05637, EC 4.6.1.12). Catalysed by 2-C-methyl-D-erythritol 2,4-cyclodiphosphate synthase: ispF (FIV34_13830).
6. 2-C-Methyl-D-erythritol 2,4-cyclodiphosphate => 1-Hydroxy-2-methyl-2-butenyl 4-diphosphate. 2-C-Methyl-D-erythritol 2,4-cyclodiphosphate + 2 Reduced ferredoxin <=> 1-Hydroxy-2-methyl-2-butenyl 4-diphosphate + H2O + 2 Oxidized ferredoxin (R08689, EC 1.17.7.1). Catalysed by (E)-4-hydroxy-3-methylbut-2-enyl-diphosphate synthase: ispG (FIV34_09045). Alternatively: 1-Hydroxy-2-methyl-2-butenyl 4-diphosphate + H2O + Oxidized flavodoxin <=> 2-C-Methyl-D-erythritol 2,4-cyclodiphosphate + Reduced flavodoxin (R10859, EC 1.17.7.3). Catalysed by (E)-4-hydroxy-3-methylbut-2-enyl-diphosphate synthase: ispG.
7. 1-Hydroxy-2-methyl-2-butenyl 4-diphosphate => Isopentenyl diphosphate. 1-Hydroxy-2-methyl-2-butenyl 4-diphosphate + 2 Reduced ferredoxin + 2 H+ <=> Isopentenyl diphosphate + 2 Oxidized ferredoxin + H2O (R05884, EC 1.17.7.4). Catalysed by 4-hydroxy-3-methylbut-2-en-1-yl diphosphate reductase: ispH (FIV34_15085).
8. Isopentenyl diphosphate <=> Dimethylallyl diphosphate. Reaction R01123. No gene is listed for this step.

C10-C20 isoprenoid biosynthesis, bacteria (module M00364, partly present):
1. Dimethylallyl diphosphate + Isopentenyl diphosphate => Geranyl diphosphate. Dimethylallyl diphosphate + Isopentenyl diphosphate <=> Diphosphate + Geranyl diphosphate (R01658, EC 2.5.1.1). Catalysed by farnesyl diphosphate synthase: ispA (FIV34_05690).
2. Geranyl diphosphate + Isopentenyl diphosphate => trans,trans-Farnesyl diphosphate. Geranyl diphosphate + Isopentenyl diphosphate <=> Diphosphate + trans,trans-Farnesyl diphosphate (R02003, EC 2.5.1.10). Catalysed by farnesyl diphosphate synthase: ispA.
3. trans,trans-Farnesyl diphosphate + Isopentenyl diphosphate => Geranylgeranyl diphosphate. Reaction R02061. No gene is listed for this step.

Further reactions:
  Acetyl-CoA <=> Acetoacetyl-CoA. 2 Acetyl-CoA <=> CoA + Acetoacetyl-CoA (R00238, EC 2.3.1.9). Catalysed by acetyl-CoA C-acetyltransferase: FIV34_14840, FIV34_19820.
  1-Hydroxy-2-methyl-2-butenyl 4-diphosphate => Dimethylallyl diphosphate. Dimethylallyl diphosphate + 2 Oxidized ferredoxin + H2O <=> 1-Hydroxy-2-methyl-2-butenyl 4-diphosphate + 2 Reduced ferredoxin + 2 H+ (R08210, EC 1.17.7.4). Catalysed by 4-hydroxy-3-methylbut-2-en-1-yl diphosphate reductase: ispH.
  trans,trans-Farnesyl diphosphate => di-trans,poly-cis-Undecaprenyl diphosphate. trans,trans-Farnesyl diphosphate + 8 Isopentenyl diphosphate <=> di-trans,poly-cis-Undecaprenyl diphosphate + 8 Diphosphate (R06447, EC 2.5.1.31). Catalysed by undecaprenyl diphosphate synthase: uppS (FIV34_15985).
  trans,trans-Farnesyl diphosphate => all-trans-Octaprenyl diphosphate. trans,trans-Farnesyl diphosphate + 5 Isopentenyl diphosphate <=> all-trans-Octaprenyl diphosphate + 5 Diphosphate (R09248, EC 2.5.1.90). Catalysed by octaprenyl-diphosphate synthase: FIV34_17285.
